MapMan bin: Protein translocation > chloroplast > inner envelope TIC translocation system
Species: Arabidopsis thaliana
Database: MapMan bin assignment (Mercator4 X4, Ensembl Plants 39)
Identifier: 23.1.3
Parent bin: Protein translocation > chloroplast
Child terms with annotated genes: Protein translocation > chloroplast > inner envelope TIC translocation system > TIC-20 complex (5); Protein translocation > chloroplast > inner envelope TIC translocation system > Tic32 component (3); Protein translocation > chloroplast > inner envelope TIC translocation system > Tic40 component (1); Protein translocation > chloroplast > inner envelope TIC translocation system > Tic22 component (2); Protein translocation > chloroplast > inner envelope TIC translocation system > Tic62 component (1)

Protein translocation > chloroplast > inner envelope TIC translocation system > TIC-20 complex (5):
- ycf1
- emb1211 (MORN (Membrane Occupation and Recognition Nexus) repeat-containing protein)
- AT1G04945 (HIT-type Zinc finger family protein)
- Tic20-I (translocon at the inner envelope membrane of chloroplasts 20)
- Tic20-IV (translocon at the inner envelope membrane of chloroplasts 20-IV)

Protein translocation > chloroplast > inner envelope TIC translocation system > Tic32 component (3):
AT4G23420, AT4G11410, Tic32-IVa

Protein translocation > chloroplast > inner envelope TIC translocation system > Tic40 component (1):
- TIC40 (hydroxyproline-rich glycoprotein family protein)

Protein translocation > chloroplast > inner envelope TIC translocation system > Tic22 component (2):
Tic22-III, Tic22-IV

Protein translocation > chloroplast > inner envelope TIC translocation system > Tic62 component (1):
Tic62
